A KEGG organism pathway
Organism: Fopius arisanus (Eukaryotes > Animals > Insects > Hymenoptera)
Projected from a reference pathway through KEGG orthologs, so not all of it need apply to this organism.

## Reactions
- Lc3Cer => Lc4Cer. UDP-D-galactose + Lc3Cer <=> UDP + Lc4Cer (R06006, EC 2.4.1.86). Catalysed by beta-1,3-galactosyltransferase 1: 105268814.
- Lc4Cer => IV2Fuc-Lc4Cer. GDP-L-fucose + Lc4Cer <=> GDP + IV2Fuc-Lc4Cer (R06156, EC 2.4.1.69). Catalysed by galactoside 2-L-fucosyltransferase 1/2: 105263616.
- (Gal)3 (Glc)1 (GlcNAc)1 (Cer)1 => Type IB glycolipid. GDP-L-fucose + G00038 <=> GDP + Type IB glycolipid (R06170, EC 2.4.1.69). Catalysed by galactoside 2-L-fucosyltransferase 1/2: 105263616.
- nLc6Cer => VI2Fuc-nLc6. GDP-L-fucose + nLc6Cer <=> GDP + VI2Fuc-nLc6 (R06035, EC 2.4.1.69). Catalysed by galactoside 2-L-fucosyltransferase 1/2: 105263616.
- IV3Gala-nLc4-Cer => Type II B antigen. GDP-L-fucose + IV3Gala-nLc4-Cer <=> GDP + Type II B antigen (R06027, EC 2.4.1.-). Catalysed by galactoside 2-L-fucosyltransferase 1/2: 105263616.
- Paragloboside => IV2Fuc-nLc4Cer. GDP-L-fucose + Paragloboside <=> GDP + IV2Fuc-nLc4Cer (R06024, EC 2.4.1.69). Catalysed by galactoside 2-L-fucosyltransferase 1/2: 105263616.
- Paragloboside => IV4Gala-nLc4-Cer. UDP-D-galactose + Paragloboside <=> UDP + IV4Gala-nLc4-Cer (R11375, EC 2.4.1.228). Catalysed by lactosylceramide 4-alpha-galactosyltransferase: 105265524.
- Gal-TypeIIA glycolipid => Type IIIH glycolipid. GDP-L-fucose + Gal-TypeIIA glycolipid <=> GDP + Type IIIH glycolipid (R06031, EC 2.4.1.69). Catalysed by galactoside 2-L-fucosyltransferase 1/2: 105263616.
- (Gal)4 (GalNAc)1 (Glc)1 (GlcNAc)2 (LFuc)1 (Cer)1 => (Gal)4 (GalNAc)1 (Glc)1 (GlcNAc)2 (LFuc)2 (Cer)1. GDP-L-fucose + G00073 <=> GDP + G00074 (R06041, EC 2.4.1.69). Catalysed by galactoside 2-L-fucosyltransferase 1/2: 105263616.
- GDP-L-fucose + iso-nLc8Cer <=> GDP + Monofucosyllactoisooctaosylceramide (R06085, EC 2.4.1.69). Catalysed by galactoside 2-L-fucosyltransferase 1/2: 105263616.
- GDP-L-fucose + Monofucosyllactoisooctaosylceramide <=> GDP + G00079 (R06086, EC 2.4.1.69). Catalysed by galactoside 2-L-fucosyltransferase 1/2: 105263616.
- GDP-L-fucose + iso-nLc8Cer <=> GDP + Monofucosyllactoisooctaosylceramide (R06089, EC 2.4.1.69). Catalysed by galactoside 2-L-fucosyltransferase 1/2: 105263616.
- GDP-L-fucose + Monofucosyllactoisooctaosylceramide <=> GDP + G00079 (R06090, EC 2.4.1.69). Catalysed by galactoside 2-L-fucosyltransferase 1/2: 105263616.

This pathway is Glycosphingolipid biosynthesis - lacto and neolacto series - Fopius arisanus.
KEGG pathway fas00601
Class: Metabolism > Glycan biosynthesis and metabolism
